Organism: Electrophorus electricus. Proteins placed by automatic annotation (unreviewed entries).

Sub-pathway: D-glyceraldehyde 3-phosphate and acetaldehyde from 2-deoxy-alpha-D-ribose 1-phosphate
Step 2 of 2: deoxyribose-phosphate aldolase (EC 4.1.2.4). Genes: DERA (A0A4W4GIR3)
  2-deoxy-D-ribose 5-phosphate = D-glyceraldehyde 3-phosphate + acetaldehyde [RHEA:12821]

Pathway: 2-deoxy-D-ribose 1-phosphate degradation (carbohydrate degradation) in Electrophorus electricus.
